EMBL GEMs Chryseobacterium frigidisoli DSM 26000: Fatty acid activation
Organism: Chryseobacterium frigidisoli DSM 26000
4 reactions and 1 gene.
The model file names no subsystems; reactions are grouped by the subsystem or pathway that their identifiers have in BiGG, VMH, KEGG or MetaCyc, so a group may be only a fragment of its pathway.

reaction | equation | compartment | EC | gene rule | PMID
Fatty acid  CoA ligase  hexadecanoate | ATP + CoA + Hexadecanoate (n-C16:0) -> AMP + Palmitoyl-CoA (n-C16:0CoA) + Diphosphate | cytosol | 6.2.1.3 | WP_090079222.1 | -
Fatty acid  CoA ligase  hexadecenoate | ATP + CoA + Hexadecenoate (n-C16:1) -> AMP + Hexadecenoyl-CoA (n-C16:1CoA) + Diphosphate | cytosol | - | - | -
Fatty acid  CoA ligase  octadecanoate | ATP + CoA + Octadecanoate (n-C18:0) -> AMP + Diphosphate + Stearoyl-CoA (n-C18:0CoA) | cytosol | 6.2.1.3 | - | -
Fatty acid  CoA ligase  octadecenoate | ATP + CoA + Octadecenoate (n-C18:1) -> AMP + Octadecenoyl-CoA (n-C18:1CoA) + Diphosphate | cytosol | - | - | -